CTP biosynthesis via de novo pathway in Priestia megaterium NBRC 15308 = ATCC 14581

Class: Pyrimidine metabolism. Proteins placed by automatic annotation (unreviewed entries).

Sub-pathway: UDP from UMP (UMPK route)
Step 1 of 1: UMP kinase (EC 2.7.4.22). Genes: pyrH (BG04_1080, A0A0B6AJC7)
  UMP + ATP = UDP + ADP [RHEA:24400]

Sub-pathway: CTP from UDP
Step 2 of 2: CTP synthase (glutamine hydrolyzing) (EC 6.3.4.2). Genes: pyrG (BG04_2172, A0A0B6AQC6)
  UTP + L-glutamine + ATP + H2O = CTP + L-glutamate + ADP + phosphate + 2 H(+) [RHEA:26426]
  UTP + NH4(+) + ATP = CTP + ADP + phosphate + 2 H(+) [RHEA:16597]
  L-glutamine + H2O = L-glutamate + NH4(+) [RHEA:15889]
